Sec pathway in Halorientalis IM1011

Genome GCF_001989615.1 (Euryarchaeota); 4 of 9 orthologous groups present.

- SecY, Preprotein translocase subunit SecY (COG0201): BV210_RS13045 (WP_077207066.1, 489 aa)
- Srp, Signal recognition particle GTPase Srp/Ffh (COG0541): BV210_RS07845 (WP_077206092.1, 470 aa)
- FtsY, Signal recognition particle GTPase FtsY (COG0552): BV210_RS07850 (WP_077206093.1, 390 aa)
- Oxa1, Archaeal membrane insertase Oxa1/YidC (COG1422): BV210_RS13100 (WP_077207076.1, 296 aa)
Not found in this genome: SecA (COG0653), SecB (COG1952), SecE (COG0690), SecG (COG1314), YidC (COG0706)
